EMBL GEMs Kordia zhangzhouensis MCCC 1A00726: Transport
Organism: Kordia zhangzhouensis MCCC 1A00726
40 reactions and 24 genes.
The model file names no subsystems; reactions are grouped by the subsystem or pathway that their identifiers have in BiGG, VMH, KEGG or MetaCyc, so a group may be only a fragment of its pathway.

reaction | equation | compartment | EC | gene rule | PMID
Adenosine transport in via proton symport | Adenosine [extracellular space] + H+ [extracellular space] => Adenosine [cytosol] + H+ [cytosol] | several | - | WP_082106581.1 | -
L-arabinose transport via proton symport | L-Arabinose [extracellular space] + H+ [extracellular space] <=> L-Arabinose [cytosol] + H+ [cytosol] | several | - | WP_046745368.1 | -
L aspartate reversible transport via proton symport | L-Aspartate [extracellular space] + H+ [extracellular space] <=> L-Aspartate [cytosol] + H+ [cytosol] | several | - | WP_046745592.1 | -
Cadmium transport out via ABC system | ATP [cytosol] + Cadmium [cytosol] + H2O [cytosol] => ADP [cytosol] + H+ [cytosol] + Phosphate [cytosol] + Cadmium [extracellular space] | several | 3.6.3.46 | WP_046744315.1 | -
Citrate transport in via Ni complex | Citrate [extracellular space] + H+ [extracellular space] + Nickel [extracellular space] => Citrate [cytosol] + H+ [cytosol] + Nickel [cytosol] | several | - | - | -
Cobalt (Co+2) transport via diffusion (extracellular to cytoplasm) | Co2+ [cytosol] <=> Co2+ [extracellular space] | several | - | WP_046746113.1 | -
Copper export via ATPase | ATP [cytosol] + Cu2+ [cytosol] + H2O [cytosol] => ADP [cytosol] + H+ [cytosol] + Phosphate [cytosol] + Cu2+ [extracellular space] | several | 3.6.3.4 | WP_046743163.1 | -
Cytidine transport in via proton symport | Cytidine [extracellular space] + H+ [extracellular space] => Cytidine [cytosol] + H+ [cytosol] | several | - | WP_082106581.1 | -
Iron (II) transport via ABC system | ATP [cytosol] + H2O [cytosol] + Fe2+ [extracellular space] => ADP [cytosol] + Fe2+ [cytosol] + H+ [cytosol] + Phosphate [cytosol] | several | - | WP_046745666.1 or WP_046746138.1 | -
Glucose 1 phosphate transport via phosphate antiport | 2 Phosphate [cytosol] + D-Glucose 1-phosphate [extracellular space] => D-Glucose 1-phosphate [cytosol] + 2 Phosphate [extracellular space] | several | - | - | -
D galactose transport in via proton symport | D-Galactose [extracellular space] + H+ [extracellular space] => D-Galactose [cytosol] + H+ [cytosol] | several | - | WP_046745441.1 | -
Galactitol transport via PEP:Pyr PTS | Phosphoenolpyruvate [cytosol] + Galactitol [extracellular space] => Galactitol 1-phosphate [cytosol] + Pyruvate [cytosol] | several | - | - | -
D gluconate transport via proton symport | H+ [extracellular space] + D Gluconate [extracellular space] => H+ [cytosol] + D Gluconate [cytosol] | several | - | WP_046745028.1 | -
Glucan transport via ATP transporter | ATP [cytosol] + H2O [cytosol] + Beta-1,3/1,4-glucan (Barley, n=6, Glc beta1->3,4 Glc) [extracellular space] => ADP [cytosol] + H+ [cytosol] + Phosphate [cytosol] + Beta-1,3/1,4-glucan (Barley, n=6, Glc beta1->3,4 Glc) [cytosol] | several | - | - | -
Glucan transport via ATP transporter | ATP [cytosol] + H2O [cytosol] + Beta-1,3/1,4-glucan (Barley, n=4, Glc beta1->3,4 Glc) [extracellular space] => ADP [cytosol] + H+ [cytosol] + Phosphate [cytosol] + Beta-1,3/1,4-glucan (Barley, n=4, Glc beta1->3,4 Glc) [cytosol] | several | - | - | -
L glutamate transport via proton symport  reversible | L-Glutamate [extracellular space] + H+ [extracellular space] <=> L-Glutamate [cytosol] + H+ [cytosol] | several | - | WP_046745592.1 | -
Na+/glutamate symport | L-Glutamate [extracellular space] + Sodium [extracellular space] => L-Glutamate [cytosol] + Sodium [cytosol] | several | - | WP_046745592.1 | -
Hexadecanoate transport via proton symport | H+ [periplasm] + Hexadecanoate (n-C16:0) [periplasm] => H+ [cytosol] + Hexadecanoate (n-C16:0) [cytosol] | several | - | WP_046745403.1 | -
Ydroxyphenylacetate transport in via proton symporter | H+ [extracellular space] + 4-Hydroxyphenylacetate [extracellular space] <=> H+ [cytosol] + 4-Hydroxyphenylacetate [cytosol] | several | - | - | -
L isoleucine reversible transport via proton symport | H+ [extracellular space] + L-Isoleucine [extracellular space] <=> H+ [cytosol] + L-Isoleucine [cytosol] | several | - | WP_046744041.1 | -
Inositol transport in via proton symport | H+ [extracellular space] + Myo-Inositol [extracellular space] <=> H+ [cytosol] + Myo-Inositol [cytosol] | several | - | - | -
Potassium transport via uniport (facilitated diffusion) | Potassium [extracellular space] => Potassium [cytosol] | several | - | WP_046745465.1 | -
L leucine reversible transport via proton symport | H+ [extracellular space] + L-Leucine [extracellular space] <=> H+ [cytosol] + L-Leucine [cytosol] | several | - | WP_046744041.1 | -
L lysine transport out via proton antiport reversible | L-Lysine [cytosol] + H+ [extracellular space] => H+ [cytosol] + L-Lysine [extracellular space] | several | - | WP_046744681.1 | -
Malate HNa lactate antiporter | L-Lactate [cytosol] + Sodium [cytosol] + 2 H+ [extracellular space] + L-Malate [extracellular space] => 2 H+ [cytosol] + L-Malate [cytosol] + L-Lactate [extracellular space] + Sodium [extracellular space] | several | - | WP_046744500.1 | -
MALTHPabc | ATP [cytosol] + H2O [cytosol] + Maltoheptaose [extracellular space] => ADP [cytosol] + H+ [cytosol] + Maltoheptaose [cytosol] + Phosphate [cytosol] | several | - | - | -
Mannotetraose transport via ABC transporter | ATP [cytosol] + H2O [cytosol] + Mannotetraose [extracellular space] => ADP [cytosol] + H+ [cytosol] + Phosphate [cytosol] + Mannotetraose [cytosol] | several | - | - | -
Magnesium transport in/out via permease (no H+) | Magnesium [extracellular space] => Magnesium [cytosol] | several | - | WP_046743999.1 or WP_046746113.1 | -
Manganese transport via ABC system | ATP [cytosol] + H2O [cytosol] + Mn2+ [extracellular space] => ADP [cytosol] + H+ [cytosol] + Mn2+ [cytosol] + Phosphate [cytosol] | several | 3.6.3.35 | WP_046745669.1 and WP_046745670.1 and WP_046745671.1 and WP_046745672.1 | -
Manganese transport in via proton symport | H+ [extracellular space] + Mn2+ [extracellular space] => H+ [cytosol] + Mn2+ [cytosol] | several | - | WP_046744636.1 | -
Ammonia ireversible transport (periplasm) | H+ [periplasm] + Ammonium [periplasm] => H+ [cytosol] + Ammonium [cytosol] | several | - | WP_046745972.1 | -
O-antigen unit (O5) translocase | H+ [periplasm] + Undecaprenyl diphosphate galactose-rhamnose-mannose-abequose-acetyl [cytosol] => H+ [cytosol] + Undecaprenyl diphosphate galactose-rhamnose-mannose-abequose-acetyl [periplasm] | several | - | - | -
O-antigen unit (O5) translocase | Undecaprenyl diphosphate galactose-rhamnose-mannose-abequose-acetyl [periplasm] => Undecaprenyl diphosphate galactose-rhamnose-mannose-abequose-acetyl [extracellular space] | several | - | - | -
PACt2r | H+ [extracellular space] + Phenylacetic acid [extracellular space] <=> H+ [cytosol] + Phenylacetic acid [cytosol] | several | - | - | -
Pdima translocase | Phthiocerol dimycocerosate A (Mtb) [cytosol] => Phthiocerol dimycocerosate A (Mtb) [extracellular space] | several | - | - | -
Sulfate transport in via proton symport | H+ [extracellular space] + Sulfate [extracellular space] => H+ [cytosol] + Sulfate [cytosol] | several | - | WP_046743307.1 or WP_046743577.1 | -
Sulfur diffusion | Sulfur [extracellular space] <=> Sulfur [cytosol] | several | - | none (spontaneous) | -
Thymidine transport in via proton symport | H+ [extracellular space] + Thymidine [extracellular space] => H+ [cytosol] + Thymidine [cytosol] | several | - | WP_082106581.1 | -
Trehalose transport via PEP:Pyr PTS | Phosphoenolpyruvate [cytosol] + Trehalose [extracellular space] => Pyruvate [cytosol] + Alpha,alpha'-Trehalose 6-phosphate [cytosol] | several | 2.7.1.69 | - | -
L valine reversible transport via proton symport | H+ [extracellular space] + L-Valine [extracellular space] <=> H+ [cytosol] + L-Valine [cytosol] | several | - | WP_046744041.1 | -

Genes: WP_082106581.1, WP_046745368.1, WP_046745592.1, WP_046744315.1, WP_046746113.1, WP_046743163.1, WP_046745666.1, WP_046746138.1, WP_046745441.1, WP_046745028.1, WP_046745403.1, WP_046744041.1, WP_046745465.1, WP_046744681.1, WP_046744500.1, WP_046743999.1, WP_046745669.1, WP_046745670.1, WP_046745671.1, WP_046745672.1, WP_046744636.1, WP_046745972.1, WP_046743307.1, WP_046743577.1